Dimethylallyl diphosphate biosynthesis in Herminiimonas arsenicoxydans

Class: Isoprenoid biosynthesis. Proteins placed by automatic annotation (unreviewed entries).

Sub-pathway: dimethylallyl diphosphate from (2E)-4-hydroxy-3-methylbutenyl diphosphate
Step 1 of 1: 4-hydroxy-3-methylbut-2-enyl diphosphate reductase (EC 1.17.7.4). Genes: ispH (HEAR2466, A4G7V7)
  isopentenyl diphosphate + 2 oxidized [2Fe-2S]-[ferredoxin] + H2O = (2E)-4-hydroxy-3-methylbut-2-enyl diphosphate + 2 reduced [2Fe-2S]-[ferredoxin] + 2 H(+) [RHEA:24488]
  dimethylallyl diphosphate + 2 oxidized [2Fe-2S]-[ferredoxin] + H2O = (2E)-4-hydroxy-3-methylbut-2-enyl diphosphate + 2 reduced [2Fe-2S]-[ferredoxin] + 2 H(+) [RHEA:24825]
